Starch and sucrose metabolism - Microbacterium terricola
KEGG pathway mtec00500
Organism: Microbacterium terricola (Prokaryotes > Bacteria > Actinomycetota > Microbacterium)
Derived from the reference map by orthology, which does not show that the pathway is active here.
Class: Metabolism > Carbohydrate metabolism

[Trehalose biosynthesis, D-glucose-1P => trehalose (module M00565, partly present)]
1. D-Glucose 1-phosphate => ADP-glucose. ATP + D-Glucose 1-phosphate <=> Diphosphate + ADP-glucose (R00948, EC 2.7.7.27). Catalysed by glucose-1-phosphate adenylyltransferase: glgC (OAU46_08845).
2. ADP-glucose => Amylose. Reaction R02421. No gene is listed for this step.
3. Amylose <=> Starch (R02110, EC 2.4.1.18). Catalysed by 1,4-alpha-glucan branching enzyme: glgB (OAU46_07175).
4. Starch => Maltodextrin. Starch + n H2O <=> (n+1) Maltodextrin (R11261, EC 3.2.1.68). Catalysed by isoamylase: glgX (OAU46_07045), glgX (OAU46_07185).
5. Maltodextrin <=> 1-alpha-D-[(1->4)-alpha-D-Glucosyl](n-1)-alpha-D-glucopyranoside (R01824, EC 5.4.99.15). Catalysed by (1->4)-alpha-D-glucan 1-alpha-D-glucosylmutase: treY (OAU46_07050).
6. 1-alpha-D-[(1->4)-alpha-D-Glucosyl](n-1)-alpha-D-glucopyranoside => alpha,alpha-Trehalose. 1-alpha-D-[(1->4)-alpha-D-Glucosyl](n-1)-alpha-D-glucopyranoside + H2O <=> alpha,alpha-Trehalose + Maltodextrin (R11256, EC 3.2.1.141). Catalysed by maltooligosyltrehalose trehalohydrolase: treZ (OAU46_07055).

[Glycogen degradation, glycogen => glucose-6P (module M00855, partly present)]
1. Starch => D-Glucose 1-phosphate. Starch + Orthophosphate <=> Amylose + D-Glucose 1-phosphate (R02111, EC 2.4.1.1). Catalysed by glycogen phosphorylase: OAU46_09475; 4-alpha-glucanotransferase: malQ (OAU46_14680).
2. D-Glucose 1-phosphate <=> D-Glucose 6-phosphate (R08639, EC 5.4.2.2). Catalysed by phosphoglucomutase: pgm (OAU46_01120).

[Further reactions]
- D-Glucose 1-phosphate => UDP-glucose. UTP + D-Glucose 1-phosphate <=> Diphosphate + UDP-glucose (R00289, EC 2.7.7.9). Catalysed by UTP--glucose-1-phosphate uridylyltransferase: galU (OAU46_05140).
- D-Glucose => D-Glucose 6-phosphate. ATP + D-Glucose <=> ADP + D-Glucose 6-phosphate (R00299, EC 2.7.1.2). Catalysed by glucokinase: OAU46_09395.
- alpha,alpha-Trehalose => D-Glucose + beta-D-Glucose 1-phosphate. alpha,alpha-Trehalose + Orthophosphate <=> D-Glucose + beta-D-Glucose 1-phosphate (R02727, EC 2.4.1.64). Catalysed by alpha,alpha-trehalose phosphorylase: OAU46_04240.
- D-Glucose 6-phosphate <=> D-Fructose 6-phosphate (R00771, EC 5.3.1.9). Catalysed by glucose-6-phosphate isomerase: OAU46_08960, pgi (OAU46_00920).
- UDP-glucose + D-Glucose 6-phosphate => alpha,alpha'-Trehalose 6-phosphate. UDP-glucose + alpha-D-Glucose 6-phosphate <=> UDP + alpha,alpha'-Trehalose 6-phosphate (R02737, EC 2.4.1.15). Catalysed by trehalose 6-phosphate synthase: OAU46_06620.
- alpha,alpha'-Trehalose 6-phosphate => alpha,alpha-Trehalose. alpha,alpha'-Trehalose 6-phosphate + H2O <=> alpha,alpha-Trehalose + Orthophosphate (R02778, EC 3.1.3.12). Catalysed by trehalose 6-phosphate phosphatase: otsB (OAU46_06625).
- D-Glucose 1-phosphate + ADP-glucose => alpha-Maltose 1-phosphate. ADP-glucose + D-Glucose 1-phosphate <=> ADP + alpha-Maltose 1-phosphate (R11530, EC 2.4.1.342). Catalysed by alpha-maltose-1-phosphate synthase: glgA (OAU46_08840).
- alpha-Maltose 1-phosphate => Amylose. alpha-Maltose 1-phosphate + Amylose(n) <=> Orthophosphate + Amylose(n+2) (R09994, EC 2.4.99.16). Catalysed by starch synthase (maltosyl-transferring): OAU46_07180.
- Cellobiose => D-Glucose. Cellobiose + H2O <=> 2 D-Glucose (R00306, EC 3.2.1.21). Catalysed by beta-glucosidase: OAU46_04730, OAU46_15255, OAU46_01015, OAU46_13820; beta-glucosidase: OAU46_07640, OAU46_14070, OAU46_15270, OAU46_02115, OAU46_02570, OAU46_03540.
- Cellobiose => 6-Phospho-beta-D-glucosyl-(1,4)-D-glucose. Protein N(pi)-phospho-L-histidine + Cellobiose <=> Protein histidine + 6-Phospho-beta-D-glucosyl-(1,4)-D-glucose (R11172, EC 2.7.1.205). Catalysed by cellobiose PTS system EIIB component: OAU46_11275.
- 6-Phospho-beta-D-glucosyl-(1,4)-D-glucose => D-Glucose 6-phosphate + D-Glucose. 6-Phospho-beta-D-glucosyl-(1,4)-D-glucose + H2O <=> D-Glucose + D-Glucose 6-phosphate (R00839, EC 3.2.1.86). Catalysed by 6-phospho-beta-glucosidase: OAU46_00665.
- Cellulose => Cellodextrin. Cellulose + H2O <=> Cellulose + Cellodextrin (R11307, EC 3.2.1.4). Catalysed by endoglucanase: OAU46_11770.
- Cellodextrin => Cellobiose + D-Glucose. Cellodextrin + (n-2) H2O <=> (n-2) D-Glucose + Cellobiose (R02887, EC 3.2.1.21). Catalysed by beta-glucosidase: OAU46_04730, OAU46_15255, OAU46_01015, OAU46_13820; beta-glucosidase: OAU46_07640, OAU46_14070, OAU46_15270, OAU46_02115, OAU46_02570, OAU46_03540.
- Cellodextrin <=> Cellobiose (R11308, EC 3.2.1.4). Catalysed by endoglucanase: OAU46_11770.
- Maltose => D-Glucose. Maltose + H2O <=> 2 D-Glucose (R00028, EC 3.2.1.20). Catalysed by alpha-glucosidase: OAU46_14145, OAU46_01160.
- Maltose => D-Glucose + Amylose. Amylose + n D-Glucose <=> n Maltose (R05196, EC 2.4.1.25). Catalysed by 4-alpha-glucanotransferase: malQ.
- Sucrose => D-Glucose + D-Fructose. Sucrose + H2O <=> D-Fructose + D-Glucose (R00801, EC 3.2.1.20). Catalysed by alpha-glucosidase: OAU46_14145, OAU46_01160.
- beta-D-Glucoside => D-Glucose. beta-D-Glucoside + H2O <=> D-Glucose + ROH (R03527, EC 3.2.1.21). Catalysed by beta-glucosidase: OAU46_04730, OAU46_15255, OAU46_01015, OAU46_13820; beta-glucosidase: OAU46_07640, OAU46_14070, OAU46_15270, OAU46_02115, OAU46_02570, OAU46_03540.

[Compounds on the reference map, across all species]
UDP-glucose; D-Glucose; D-Fructose 6-phosphate; Sucrose; D-Glucose 6-phosphate; D-Fructose; D-Glucose 1-phosphate; Cellobiose; Maltose; Isomaltose; Starch; Dextran; GDP-glucose; ADP-glucose; CDP-glucose; beta-D-Glucose 1-phosphate; alpha,alpha'-Trehalose 6-phosphate; Amylose; Dextrin; Cellulose; beta-D-Glucoside; 1,3-beta-D-Glucan; Cyclomaltodextrin; alpha,alpha-Trehalose; alpha-D-Glucose 1,6-bisphosphate; Levanbiose; Cellodextrin; Maltodextrin; Sucrose 6'-phosphate; Maltose 6'-phosphate; (2,1-beta-D-Fructosyl)n; 6-Phospho-beta-D-glucosyl-(1,4)-D-glucose; 3-Ketosucrose; Levan; 1-alpha-D-[(1->4)-alpha-D-Glucosyl](n-1)-alpha-D-glucopyranoside; Sucrose 6-phosphate; alpha-Maltose 1-phosphate

[Related pathways]
- Glycolysis / Gluconeogenesis; Amino sugar and nucleotide sugar metabolism
